FUCDEGRA-NP in Minicystis rosea
Subsystem of Minicystis-rosea (paromita98/RECONSTRUCTION-OF-GENOME-SCALE-METABOLIC-MODEL), a genome-scale metabolic model of Minicystis rosea. It holds 8 reactions.

1. 1,2-Ethanediol:NAD+ oxidoreductase (rxn01305_c0), EC 1.1.1.77
   NAD + 1,2-Ethanediol <-> H+ + NADH + Glycolaldehyde  (cytosol)
   KEGG R01781; MetaNetX MNXR107167

2. Propane-1,2-diol:NAD+ oxidoreductase (rxn01615_c0), EC 1.1.1.77
   NAD + 1,2-Propanediol <-> H+ + NADH + L-Lactaldehyde  (cytosol)
   KEGG R02257; MetaNetX MNXR107413

3. (S)-Propane-1,2-diol:NAD+ oxidoreductase (rxn15317_c0), EC 1.1.1.77
   NAD + (2S)-propane-1,2-diol <-> H+ + NADH + L-Lactaldehyde  (cytosol)

4. (R)-Propane-1,2-diol:NAD+ oxidoreductase (rxn02209_c0), EC 1.1.1.77
   NAD + (R)-1,2-Propanediol <-> H+ + NADH + D-Lactaldehyde  (cytosol)
   KEGG R03080; MetaNetX MNXR95713

5. L-Rhamnofuranose:NAD+ 1-oxidoreductase (rxn02770_c0), EC 1.1.1.173
   NAD + L-Rhamnofuranose <-> H+ + NADH + L-Rhamno-1,4-lactone  (cytosol)
   KEGG R03942; MetaNetX MNXR108543

6. L-rhamno-1,4-lactone lactonohydrolase (rxn02675_c0), EC 3.1.1.65
   H2O + L-Rhamno-1,4-lactone <-> H+ + L-Rhamnonate  (cytosol)
   KEGG R03772; MetaNetX MNXR108414

7. L-fucose:NAD+ 1-oxidoreductase (rxn14044_c0), EC 1.1.1.173
   NAD + L-Fucose <-> H+ + NADH + L-Fucono-1,5-lactone  (cytosol)
   KEGG R08926; MetaNetX MNXR112417

8. L-fuconolactone hydrolase (rxn90010_c0), EC 3.1.1.65
   H2O + L-Fucono-1,5-lactone -> H+ + L-Fuconate  (cytosol)